# Glycolysis / Gluconeogenesis - Burkholderia humptydooensis FDAARGOS_899
KEGG pathway bhg00010
Organism: Burkholderia humptydooensis FDAARGOS_899 (Prokaryotes > Bacteria > Betaproteobacteria > Burkholderia)
Genes are placed on KEGG's reference pathway by orthology. The organism may not use every step.
Class: Metabolism > Carbohydrate metabolism

Glycolysis (Embden-Meyerhof pathway), glucose => pyruvate (module M00001, complete in this genome):
1. alpha-D-Glucose => alpha-D-Glucose 6-phosphate. ATP + alpha-D-Glucose <=> ADP + alpha-D-Glucose 6-phosphate (R01786, EC 2.7.1.2). Catalysed by glucokinase: I6G56_15625.
2. alpha-D-Glucose 6-phosphate <=> D-Fructose 6-phosphate (R13199, EC 5.3.1.9). Catalysed by glucose-6-phosphate isomerase: pgi (I6G56_12510).
3. D-Fructose 6-phosphate => D-Fructose 1,6-bisphosphate. ATP + D-Fructose 6-phosphate <=> ADP + D-Fructose 1,6-bisphosphate (R00756, EC 2.7.1.11). Catalysed by 6-phosphofructokinase 2: I6G56_27785.
4. D-Fructose 1,6-bisphosphate <=> Glycerone phosphate + D-Glyceraldehyde 3-phosphate (R01068, EC 4.1.2.13). Catalysed by fructose-bisphosphate aldolase, class II: I6G56_00410, I6G56_05055.
5. Glycerone phosphate <=> D-Glyceraldehyde 3-phosphate. D-Glyceraldehyde 3-phosphate <=> Glycerone phosphate (R01015, EC 5.3.1.1). Catalysed by triosephosphate isomerase (TIM): I6G56_07105.
6. D-Glyceraldehyde 3-phosphate <=> 3-Phospho-D-glyceroyl phosphate. D-Glyceraldehyde 3-phosphate + Orthophosphate + NAD+ <=> 3-Phospho-D-glyceroyl phosphate + NADH + H+ (R01061, EC 1.2.1.12). Catalysed by glyceraldehyde 3-phosphate dehydrogenase (phosphorylating): gap (I6G56_17425).
7. 3-Phospho-D-glyceroyl phosphate <=> 3-Phospho-D-glycerate. ATP + 3-Phospho-D-glycerate <=> ADP + 3-Phospho-D-glyceroyl phosphate (R01512, EC 2.7.2.3). Catalysed by phosphoglycerate kinase: I6G56_05045.
8. 3-Phospho-D-glycerate <=> 2-Phospho-D-glycerate. 2-Phospho-D-glycerate <=> 3-Phospho-D-glycerate (R01518, EC 5.4.2.11). Catalysed by 2,3-bisphosphoglycerate-dependent phosphoglycerate mutase: gpmA (I6G56_03660); 2,3-bisphosphoglycerate-dependent phosphoglycerate mutase: I6G56_17185.
9. 2-Phospho-D-glycerate <=> Phosphoenolpyruvate. 2-Phospho-D-glycerate <=> Phosphoenolpyruvate + H2O (R00658, EC 4.2.1.11). Catalysed by enolase 1/2/3: eno (I6G56_13540).
10. Phosphoenolpyruvate => Pyruvate. ATP + Pyruvate <=> ADP + Phosphoenolpyruvate (R00200, EC 2.7.1.40). Catalysed by pyruvate kinase: pyk (I6G56_05050), pyk (I6G56_29745).

Gluconeogenesis, oxaloacetate => fructose-6P (module M00003, complete in this genome):
1. Oxaloacetate => Phosphoenolpyruvate. GTP + Oxaloacetate <=> GDP + Phosphoenolpyruvate + CO2 (R00431, EC 4.1.1.32). Catalysed by phosphoenolpyruvate carboxykinase (GTP): I6G56_08365. Alternatively: ITP + Oxaloacetate <=> IDP + Phosphoenolpyruvate + CO2 (R00726, EC 4.1.1.32). Catalysed by phosphoenolpyruvate carboxykinase (GTP): I6G56_08365.
2. Phosphoenolpyruvate <=> 2-Phospho-D-glycerate. Reaction R00658 (eno), as in step 9 of module M00001.
3. 2-Phospho-D-glycerate <=> 3-Phospho-D-glycerate. Reaction R01518 (gpmA, I6G56_17185), as in step 8 of module M00001.
4. 3-Phospho-D-glycerate <=> 3-Phospho-D-glyceroyl phosphate. Reaction R01512 (I6G56_05045), as in step 7 of module M00001.
5. 3-Phospho-D-glyceroyl phosphate <=> D-Glyceraldehyde 3-phosphate. Reaction R01061 (gap), as in step 6 of module M00001.
6. D-Glyceraldehyde 3-phosphate <=> Glycerone phosphate. Reaction R01015 (I6G56_07105), as in step 5 of module M00001.
7. Glycerone phosphate + D-Glyceraldehyde 3-phosphate <=> D-Fructose 1,6-bisphosphate. Reaction R01068 (I6G56_00410, I6G56_05055), as in step 4 of module M00001.
8. D-Fructose 1,6-bisphosphate => D-Fructose 6-phosphate. D-Fructose 1,6-bisphosphate + H2O <=> D-Fructose 6-phosphate + Orthophosphate (R00762, EC 3.1.3.11). Catalysed by fructose-1,6-bisphosphatase I: I6G56_15355.

Pyruvate oxidation, pyruvate => acetyl-CoA (module M00307, complete in this genome):
1. Pyruvate + Thiamin diphosphate => 2-(alpha-Hydroxyethyl)thiamine diphosphate. Pyruvate + Thiamin diphosphate <=> 2-(alpha-Hydroxyethyl)thiamine diphosphate + CO2 (R00014, EC 1.2.4.1). Catalysed by pyruvate dehydrogenase E1 component: aceE (I6G56_13695), mdeB (I6G56_31940).
2. 2-(alpha-Hydroxyethyl)thiamine diphosphate + Enzyme N6-(lipoyl)lysine <=> [Dihydrolipoyllysine-residue acetyltransferase] S-acetyldihydrolipoyllysine + Thiamin diphosphate (R03270, EC 1.2.4.1). Catalysed by pyruvate dehydrogenase E1 component: aceE, mdeB.
3. [Dihydrolipoyllysine-residue acetyltransferase] S-acetyldihydrolipoyllysine <=> Acetyl-CoA + Enzyme N6-(dihydrolipoyl)lysine. Acetyl-CoA + Enzyme N6-(dihydrolipoyl)lysine <=> CoA + [Dihydrolipoyllysine-residue acetyltransferase] S-acetyldihydrolipoyllysine (R02569, EC 2.3.1.12). Catalysed by pyruvate dehydrogenase E2 component (dihydrolipoyllysine-residue acetyltransferase): I6G56_12085, aceF (I6G56_13690).
Alternative to steps 1-3: Pyruvate => Acetyl-CoA. Pyruvate + CoA + NAD+ <=> Acetyl-CoA + CO2 + NADH + H+ (R00209, EC 1.2.1.104). Catalysed by pyruvate dehydrogenase E1 component: aceE, mdeB; dihydrolipoyl dehydrogenase: lpdA (I6G56_09635), lpdA (I6G56_13685), lpdA (I6G56_28820); pyruvate dehydrogenase E2 component (dihydrolipoyllysine-residue acetyltransferase): I6G56_12085, aceF.
4. Enzyme N6-(dihydrolipoyl)lysine <=> Enzyme N6-(lipoyl)lysine. Enzyme N6-(dihydrolipoyl)lysine + NAD+ <=> Enzyme N6-(lipoyl)lysine + NADH + H+ (R07618, EC 1.8.1.4). Catalysed by dihydrolipoyl dehydrogenase: lpdA.

Further reactions:
alpha-D-Glucose <=> beta-D-Glucose (R01602, EC 5.1.3.3). Catalysed by aldose 1-epimerase: I6G56_11170, I6G56_17485.
beta-D-Glucose => beta-D-Glucose 6-phosphate. ATP + beta-D-Glucose <=> ADP + beta-D-Glucose 6-phosphate (R01600, EC 2.7.1.2). Catalysed by glucokinase: I6G56_15625.
alpha-D-Glucose 6-phosphate <=> beta-D-Glucose 6-phosphate (R02739, EC 5.3.1.9). Catalysed by glucose-6-phosphate isomerase: pgi.
alpha-D-Glucose 6-phosphate <=> beta-D-Fructose 6-phosphate (R02740, EC 5.3.1.9). Catalysed by glucose-6-phosphate isomerase: pgi.
Pyruvate <=> Phosphoenolpyruvate. ATP + Pyruvate + H2O <=> AMP + Phosphoenolpyruvate + Orthophosphate (R00199, EC 2.7.9.2). Catalysed by pyruvate, water dikinase: ppsA (I6G56_12955).
Acetate => Acetyl-CoA. ATP + Acetate + CoA <=> AMP + Diphosphate + Acetyl-CoA (R00235, EC 6.2.1.1). Catalysed by acetyl-CoA synthetase: I6G56_08635, I6G56_25015, acs (I6G56_31325).
Acetaldehyde <=> Acetate. Acetaldehyde + NAD+ + H2O <=> Acetate + NADH + H+ (R00710, EC 1.2.1.3). Catalysed by aldehyde dehydrogenase (NAD+): I6G56_06150, I6G56_11680.
Acetaldehyde <=> Acetate. Acetaldehyde + NADP+ + H2O <=> Acetate + NADPH + H+ (R00711, EC 1.2.1.-). Catalysed by aldehyde dehydrogenase: I6G56_19875.
Ethanol <=> Acetaldehyde. Ethanol + NADP+ <=> Acetaldehyde + NADPH + H+ (R00746, EC 1.1.1.2). Catalysed by alcohol dehydrogenase (NADP+): I6G56_02255.
Ethanol <=> Acetaldehyde. Ethanol + NAD+ <=> Acetaldehyde + NADH + H+ (R00754, EC 1.1.1.1). Catalysed by S-(hydroxymethyl)glutathione dehydrogenase / alcohol dehydrogenase: I6G56_05165; alcohol dehydrogenase, propanol-preferring: I6G56_27605, adhP (I6G56_27720).
D-Glucose 1-phosphate => alpha-D-Glucose. D-Glucose 1-phosphate + H2O <=> alpha-D-Glucose + Orthophosphate (R00947, EC 3.1.3.10). Catalysed by glucose-1-phosphatase: I6G56_20930.
D-Glucose 1-phosphate <=> alpha-D-Glucose 6-phosphate (R00959, EC 5.4.2.2). Catalysed by phosphomannomutase / phosphoglucomutase: I6G56_15990.

Modules complete in this genome:
Glycolysis, core module involving three-carbon compounds (M00002)
Gluconeogenesis, oxaloacetate => fructose-6P (M00003)
Glycolysis (Embden-Meyerhof pathway), glucose => pyruvate (M00001)
Pyruvate oxidation, pyruvate => acetyl-CoA (M00307)
